# Protein modification > cysteine disulfide formation

Organism: Salvia bowleyana
Source: MapMan bin assignment (PLAZA 5.0)

Protein modification > cysteine disulfide formation > endoplasmic reticulum (13):
- SalBow6G2673
- SalBow1G7178
- SalBow3G1645
- SalBow3G4480
- SalBow7G0145
- SalBow1G5438
- SalBow6G5801
- SalBow1G3887
- SalBow7G0535
- SalBow7G4351
- SalBow3G0105
- SalBow7G4695
- SalBow7G3978

Protein modification > cysteine disulfide formation > chloroplast (2):
SalBow3G0555 SalBow6G3975

Protein modification > cysteine disulfide formation > mitochondrion (3):
SalBow4G2238, SalBow6G6323, SalBow6G1186

Protein modification > cysteine disulfide formation > apoplast (1):
SalBow8G3356

Identifier: 18.12
Parent bin: Protein modification
Child terms with annotated genes: Protein modification > cysteine disulfide formation > endoplasmic reticulum (13); Protein modification > cysteine disulfide formation > chloroplast (2); Protein modification > cysteine disulfide formation > mitochondrion (3); Protein modification > cysteine disulfide formation > apoplast (1)
